Quorum sensing - Rhizobium phaseoli
KEGG pathway rpha02024
Organism: Rhizobium phaseoli (Prokaryotes > Bacteria > Alphaproteobacteria > Rhizobium)
Projected from a reference pathway through KEGG orthologs, so not all of it need apply to this organism.
Class: Cellular Processes > Cellular community - prokaryotes

Quorum sensing (QS) is a regulatory system that allows bacteria to share information about cell density and adjust gene expression accordingly. All QS bacteria produce and release chemical signal molecules called autoinducers (AIs) that increase in concentration as a function of cell density. The most commonly studied AIs belong to one of the following three categories: acylated homoserine lactones, also referred to as AI-1, used by Gram-negative bacteria; peptide signals, used by Gram-positive bacteria; and AI-2, used by both Gram-negative and Gram-positive bacteria. QS can be divided into at least 4 steps: production of AIs by the bacterial cell; release of AIs, either actively or passively, into the surrounding environment; recognition of AIs by specific receptors; and leading to changes in gene regulation once they exceed a threshold concentration. The processes controlled by QS include virulence, competence, conjugation, antibiotic production, motility, sporulation, and biofilm formation.

Interactions and regulation (reference wiring, genes placed by orthology)
Key: -> activation, -| inhibition, => induced expression, =| repressed expression, --- binding, -+- dissociation, ..> indirect effect, -/- lost interaction, ... state change.
raiI-1 is linked to raiR-1 via N-(3-Hydroxy-7-cis-tetradecenoyl)homoserine lactone
raiR-1 => raiI-1
raiI-2 is linked to raiR-2 via N-Hexanoyl-L-homoserine lactone/N-Heptanoylhomoserine lactone/N-Octanoyl-L-homoserine lactone
raiR-2 => raiI-2

Genes
hfq (AMC79_CH02145): RNA-binding protein Hfq [K03666]
aroG (AMC79_CH02490): phospho-2-dehydro-3-deoxyheptonate aldolase [K01626; EC 2.5.1.54]
AMC79_CH02497: 3-deoxy-7-phosphoheptulonate synthase protein [K01626; EC 2.5.1.54]
AMC79_CH02876: phenazine biosynthesis PhzC/PhzF-like protein [K06998; EC 5.3.3.17]
AMC79_CH03669: phenazine biosynthesis PhzC/PhzF-like protein [K06998; EC 5.3.3.17]
kdpE (AMC79_PB00211): response regulator protein KdpE [K07667]
AMC79_CH04221: LuxR family transcriptional regulator protein [K07782]
AMC79_PD00248: LuxR family transcriptional regulator protein [K07782]
AMC79_CH00669: LuxR family transcriptional regulator protein [K07782]
raiI-1 (AMC79_CH03088): acyl-homoserine-lactone synthase 1 [K20248; EC 2.3.1.184]
raiR-1 (AMC79_CH03087): transcriptional activator protein 1 [K20252]
raiI-2 (AMC79_PD00656): acyl-homoserine-lactone synthase 2 [K20249; EC 2.3.1.184]
raiR-2 (AMC79_PD00655): transcriptional activator protein 2 [K25873]
AMC79_CH03580: spermidine/putrescine ABC transporter substrate-binding protein [K02055]
AMC79_PA00031: spermidine/putrescine ABC transporter substrate-binding protein [K02055]
AMC79_CH03057: spermidine/putrescine ABC transporter substrate-binding protein [K02055]
AMC79_CH03078: spermidine/putrescine ABC transporter substrate-binding protein [K02055]
AMC79_CH03849: spermidine/putrescine ABC transporter substrate-binding protein [K02055]
AMC79_CH00200: spermidine/putrescine ABC transporter substrate-binding protein [K02055]
AMC79_CH03582: spermidine/putrescine ABC transporter permease protein [K02053]
AMC79_PA00033: spermidine/putrescine ABC transporter permease protein [K02053]
AMC79_CH03059: spermidine/putrescine ABC transporter permease protein [K02053]
AMC79_CH03076: spermidine/putrescine ABC transporter permease protein [K02053]
AMC79_CH03852: spermidine/putrescine ABC transporter permease protein [K02053]
AMC79_CH00197: spermidine/putrescine ABC transporter permease protein [K02053]
AMC79_CH03581: spermidine/putrescine ABC transporter permease protein [K02054]
AMC79_PA00032: spermidine/putrescine ABC transporter permease protein [K02054]
AMC79_CH03058: spermidine/putrescine ABC transporter permease protein [K02054]
AMC79_CH03077: spermidine/putrescine ABC transporter permease protein [K02054]
AMC79_CH03851: spermidine/putrescine ABC transporter permease protein [K02054]
AMC79_CH00198: ABC transporter permease protein [K02054]
AMC79_CH03583: spermidine/putrescine ABC transporter ATP-binding protein [K02052]
potA-3 (AMC79_PA00034): spermidine/putrescine ABC transporter ATP-binding protein PotA 3 [K02052]
potA-1 (AMC79_CH03060): spermidine/putrescine ABC transporter ATP-binding protein PotA 1 [K02052]
potA-2 (AMC79_CH03079): spermidine/putrescine ABC transporter ATP-binding protein PotA 2 [K02052]
AMC79_CH03850: spermidine/putrescine ABC transporter ATP-binding protein [K02052]
AMC79_CH00199: spermidine/putrescine ABC transporter ATP-binding protein [K02052]
AMC79_PD00933: branched-chain amino acid ABC transporter substrate-binding protein [K01999]
AMC79_CH03605: high-affinity branched-chain amino acid ABC transporter substrate-binding protein [K01999]
AMC79_PA00061: ABC transporter substrate-binding protein [K01999]
AMC79_PB00226: high-affinity branched-chain amino acid ABC transporter substrate-binding protein [K01999]
AMC79_CH02409: amino acid ABC transporter substrate-binding protein [K01999]
AMC79_CH03483: high-affinity branched-chain amino acid ABC transporter substrate-binding protein [K01999]
AMC79_CH03253: Leu/Ile/Val ABC transporter substrate-binding protein [K01999]
AMC79_PD00936: branched-chain amino acid ABC transporter permease protein [K01997]
AMC79_CH03606: high-affinity branched-chain amino acid ABC transporter permease protein [K01997]
AMC79_PA00059: high-affinity branched-chain amino acid ABC transporter permease protein [K01997]
livH-2 (AMC79_PB00229): high-affinity branched-chain amino acid ABC transporter permease protein LivH 2 [K01997]
AMC79_CH01495: branched-chain amino acid ABC transporter permease protein [K01997]
livH-1 (AMC79_CH03488): high-affinity branched-chain amino acid ABC transporter permease protein LivH 1 [K01997]
AMC79_PD00937: branched-chain amino acid ABC transporter permease protein [K01998]
livM-2 (AMC79_PB00230): high-affinity branched-chain amino acid ABC transporter permease protein LivM 2 [K01998]
livM-1 (AMC79_CH03487): high-affinity branched-chain amino acid ABC transporter permease protein LivM 1 [K01998]
AMC79_CH03607: high-affinity branched-chain amino acid ABC transporter permease protein [K01998]
AMC79_PA00060: high-affinity branched-chain amino acid ABC transporter permease protein [K01998]
AMC79_PD00934: branched-chain amino acid ABC transporter ATP-binding protein [K01995]
AMC79_CH03608: high-affinity branched-chain amino acid ABC transporter ATP-binding protein [K01995]
AMC79_PA00058: high-affinity branched-chain amino acid ABC transporter ATP-binding protein [K01995]
livG-2 (AMC79_PB00227): high-affinity branched-chain amino acid ABC transporter ATP-binding protein LivG 2 [K01995]
livG-1 (AMC79_CH03486): high-affinity branched-chain amino acid ABC transporter ATP-binding protein LivG 1 [K01995]
AMC79_PD00935: branched-chain amino acid ABC transporter ATP-binding protein [K01996]
livF-2 (AMC79_PB00228): high-affinity branched-chain amino acid ABC transporter ATP-binding protein LivF 2 [K01996]
livF-1 (AMC79_CH03485): high-affinity branched-chain amino acid ABC transporter ATP-binding protein LivF 1 [K01996]
AMC79_CH03609: high-affinity branched-chain amino acid ABC transporter ATP-binding protein [K01996]
AMC79_PA00062: high-affinity branched-chain amino acid ABC transporter ATP-binding protein [K01996]
AMC79_PC00044: metallo-beta-lactamase family hydrolase protein [K13075; EC 3.1.1.81]
AMC79_CH01090: serralysin-like metalloprotease domain-containing protein [K20276]
fadD (AMC79_CH00517): long-chain-fatty-acid--CoA ligase [K01897; EC 6.2.1.3]
AMC79_PD00729: AMP-dependent synthetase/ligase protein [K01897; EC 6.2.1.3]
AMC79_CH02856: Fur family ferric uptake regulator protein [K09823]
AMC79_CH01534: riboflavin biosynthesis protein RibD [K11752; EC 3.5.4.26, 1.1.1.193]
AMC79_PB00293: hypothetical protein [K09936]
AMC79_PB00294: hypothetical protein [K09936]
oppA (AMC79_CH03256): oligopeptide ABC transporter substrate-binding protein OppA [K15580]
oppB (AMC79_CH03257): oligopeptide ABC transporter permease protein OppB [K15581]
oppC (AMC79_CH03258): oligopeptide ABC transporter permease protein OppC [K15582]
oppD (AMC79_CH03259): oligopeptide ABC transporter ATP-binding protein OppD [K15583]
oppF (AMC79_CH03260): oligopeptide ABC transporter ATP-binding protein OppF [K10823]
AMC79_PC00354: bacteriocin ABC transporter ATP-binding protein [K20344]
AMC79_PC00353: HlyD family secretion protein [K20345]
AMC79_CH02223: peptide ABC transporter substrate-binding protein [K02035]
AMC79_PA00229: oligopeptide ABC transporter substrate-binding protein [K02035]
AMC79_PA00234: oligopeptide ABC transporter substrate-binding protein [K02035]
AMC79_PA00066: dipeptide/oligopeptide ABC transporter substrate-binding protein [K02035]
AMC79_PD00457: oligopeptide ABC transporter substrate-binding protein [K02035]
AMC79_PD00462: dipeptide ABC transporter substrate-binding protein [K02035]
AMC79_PD00209: oligopeptide ABC transporter substrate-binding protein [K02035]
AMC79_PD00243: oligopeptide ABC transporter substrate-binding protein [K02035]
AMC79_PA00124: dipeptide/oligopeptide ABC transporter substrate-binding protein [K02035]
AMC79_CH04210: dipeptide ABC transporter substrate-binding protein [K02035]
AMC79_PB00266: oligopeptide ABC transporter substrate-binding protein [K02035]
AMC79_PB00273: dipeptide/oligopeptide ABC transporter substrate-binding protein [K02035]
AMC79_PB00043: oligopeptide ABC transporter substrate-binding protein [K02035]
AMC79_CH02184: dipeptide ABC transporter substrate-binding protein [K02035]
AMC79_PD00588: dipeptide ABC transporter substrate-binding protein [K02035]
AMC79_PB00146: oligopeptide ABC transporter substrate-binding protein [K02035]
AMC79_CH00269: peptide ABC transporter substrate-binding protein [K02035]
AMC79_PD00343: oligopeptide ABC transporter substrate-binding protein [K02035]
AMC79_PA00230: oligopeptide ABC transporter permease protein [K02033]
AMC79_CH00646: oligopeptide ABC transporter permease protein [K02033]
AMC79_PA00067: dipeptide/oligopeptide ABC transporter permease protein [K02033]
AMC79_PD00456: oligopeptide ABC transporter permease protein [K02033]
AMC79_PD00463: dipeptide ABC transporter permease protein [K02033]
AMC79_PD00208: oligopeptide ABC transporter permease protein [K02033]
AMC79_PA00123: dipeptide/oligopeptide ABC transporter permease protein [K02033]
AMC79_CH04211: dipeptide ABC transporter permease protein [K02033]
AMC79_PB00265: oligopeptide ABC transporter permease protein [K02033]
AMC79_PB00274: dipeptide/oligopeptide ABC transporter permease protein [K02033]
AMC79_PD00246: oligopeptide ABC transporter permease protein [K02033]
AMC79_PB00042: oligopeptide ABC transporter permease protein [K02033]
AMC79_CH02185: dipeptide ABC transporter permease protein [K02033]
AMC79_PD00589: dipeptide ABC transporter permease protein [K02033]
AMC79_PB00145: oligopeptide ABC transporter permease protein [K02033]
AMC79_CH00268: peptide ABC transporter permease protein [K02033]
AMC79_PD00342: oligopeptide ABC transporter permease protein [K02033]
AMC79_PA00231: oligopeptide ABC transporter permease protein [K02034]
AMC79_CH00645: oligopeptide ABC transporter permease protein [K02034]
AMC79_PA00068: dipeptide/oligopeptide ABC transporter permease protein [K02034]
AMC79_PD00455: oligopeptide ABC transporter permease protein [K02034]
AMC79_PD00464: dipeptide ABC transporter permease protein [K02034]
AMC79_PD00207: oligopeptide ABC transporter permease protein [K02034]
AMC79_PA00122: dipeptide/oligopeptide ABC transporter permease protein [K02034]
AMC79_CH04212: dipeptide ABC transporter permease protein [K02034]
AMC79_PB00264: oligopeptide ABC transporter permease protein [K02034]
AMC79_PB00275: dipeptide/oligopeptide ABC transporter permease protein [K02034]
AMC79_PD00245: oligopeptide ABC transporter permease protein [K02034]
AMC79_PB00041: oligopeptide ABC transporter permease protein [K02034]
AMC79_CH02186: dipeptide ABC transporter permease protein [K02034]
AMC79_PD00590: dipeptide ABC transporter permease protein [K02034]
AMC79_PB00144: oligopeptide ABC transporter permease protein [K02034]
AMC79_CH00267: peptide ABC transporter permease protein [K02034]
AMC79_PD00341: oligopeptide ABC transporter permease protein [K02034]
AMC79_PA00232: oligopeptide ABC transporter ATP-binding protein [K02031]
AMC79_PD00454: oligopeptide ABC transporter ATP-binding protein [K02031]
AMC79_PB00278: glutathione ABC transporter ATP-binding protein [K02031]
AMC79_PD00244: oligopeptide ABC transporter ATP-binding protein [K02031]
AMC79_PB00044: oligopeptide ABC transporter ATP-binding protein [K02031]
AMC79_PD00591: dipeptide ABC transporter ATP-binding protein [K02031]
AMC79_PD00465: dipeptide ABC transporter ATP-binding protein [K02031]
AMC79_PD00206: oligopeptide ABC transporter ATP-binding protein [K02031]
AMC79_PB00263: oligopeptide ABC transporter ATP-binding protein [K02031]
AMC79_PB00143: oligopeptide ABC transporter ATP-binding protein [K02031]
AMC79_PD00340: oligopeptide ABC transporter ATP-binding protein [K02031]
AMC79_PA00069: dipeptide/oligopeptide ABC transporter ATP-binding protein [K02031]
AMC79_CH02187: dipeptide ABC transporter ATP-binding protein [K02031]
AMC79_CH00643: oligopeptide ABC transporter ATP-binding protein [K02031]
AMC79_CH04213: dipeptide ABC transporter ATP-binding protein [K02031]
AMC79_PA00121: dipeptide/oligopeptide ABC transporter ATP-binding protein [K02031]
AMC79_PD00466: dipeptide ABC transporter ATP-binding protein [K02032]
AMC79_PB00262: oligopeptide ABC transporter ATP-binding protein [K02032]
AMC79_PD00205: oligopeptide ABC transporter ATP binding protein [K02032]
AMC79_CH04214: dipeptide ABC transporter ATP-binding protein [K02032]
AMC79_PA00120: dipeptide/oligopeptide ABC transporter ATP-binding protein [K02032]
AMC79_PD00339: oligopeptide ABC transporter ATP-binding protein [K02032]
AMC79_PA00070: dipeptide/oligopeptide ABC transporter ATP-binding protein [K02032]
oxaA (AMC79_CH00475): membrane protein insertase OxaA/YidC [K03217]
AMC79_PC00011: peptidase S8/S53 family subtilisin-related protein [K14645; EC 3.4.21.-]
secDF-2 (AMC79_CH01959): preprotein translocase subunit SecDF 2 [K12257]
secDF-1 (AMC79_CH00672): preprotein translocase subunit SecDF 1 [K12257]
secE (AMC79_CH01703): preprotein translocase subunit SecE [K03073]
AMC79_CH02322: preprotein translocase SecG subunit protein [K03075]
secY (AMC79_CH01739): preprotein translocase subunit SecY [K03076]
yajC (AMC79_CH01958): preprotein translocase YajC [K03210]
secA (AMC79_CH03972): preprotein translocase subunit SecA [K03070; EC 7.4.2.8]
AMC79_CH04170: signal recognition particle-docking FtsY protein [K03110]
secB (AMC79_CH00006): preprotein translocase subunit SecB [K03071]
ffh (AMC79_CH04174): signal recognition particle protein [K03106; EC 3.6.5.4]
AMC79_PC00025: peptidase M4 family protein [K08777; EC 3.4.24.-]
